Organism: Catenibacterium mitsuokai DSM 15897, genome GCF_025148785.1 (Erysipelotrichia); 8 of 12 orthologous groups of one pathway present.

- AtpA, FoF1-type ATP synthase, alpha subunit (COG0056; EC 7.1.2.2): NQ499_RS13360 (WP_040390216.1, 508 aa)
  ATP + H2O + 4 H(+)(in) = ADP + phosphate + 5 H(+)(out)
- AtpD, FoF1-type ATP synthase, beta subunit (COG0055; EC 7.1.2.2): NQ499_RS13350 (WP_006506965.1, 466 aa)
  ATP + H2O + 4 H(+)(in) = ADP + phosphate + 5 H(+)(out)
- AtpG, FoF1-type ATP synthase, gamma subunit (COG0224; EC 7.1.2.2): NQ499_RS13355 (WP_006506964.1, 284 aa)
  ATP + H2O + 4 H(+)(in) = ADP + phosphate + 5 H(+)(out)
- AtpH, FoF1-type ATP synthase, delta subunit (COG0712; EC 7.1.2.2): NQ499_RS13365 (WP_006506962.1, 178 aa)
  ATP + H2O + 4 H(+)(in) = ADP + phosphate + 5 H(+)(out)
- AtpC, FoF1-type ATP synthase, epsilon subunit (COG0355; EC 7.1.2.2): NQ499_RS13345 (WP_006506966.1, 134 aa)
  ATP + H2O + 4 H(+)(in) = ADP + phosphate + 5 H(+)(out)
- AtpB, FoF1-type ATP synthase, membrane subunit a (COG0356; EC 7.1.2.2): NQ499_RS13380 (WP_006506959.1, 221 aa)
  ATP + H2O + 4 H(+)(in) = ADP + phosphate + 5 H(+)(out)
- AtpF, FoF1-type ATP synthase, membrane subunit b or b' (COG0711; EC 7.1.2.2): NQ499_RS13370 (WP_006506961.1, 166 aa)
  ATP + H2O + 4 H(+)(in) = ADP + phosphate + 5 H(+)(out)
- AtpE, FoF1-type ATP synthase, membrane subunit c/Archaeal/vacuolar-type H+-ATPase, subunit K (COG0636; EC 7.1.2.2): NQ499_RS13375 (WP_006506960.1, 75 aa)
  ATP + H2O + 4 H(+)(in) = ADP + phosphate + 5 H(+)(out)
Not found in this genome: AtpI (COG3312), AtpZ (COG5336), Atp1 (COG5756), AtpR (COG5757)

Pathway or system: FoF1-type ATP synthase.
